Organism: Candidatus Velamenicoccus archaeovorus. Proteins placed by automatic annotation (unreviewed entries).

Sub-pathway: AMP from IMP
Step 1 of 2: adenylosuccinate synthase (EC 6.3.4.4). Genes: purA (BU251_01110, A0A410P2K5)
  IMP + L-aspartate + GTP = N(6)-(1,2-dicarboxyethyl)-AMP + GDP + phosphate + 2 H(+) [RHEA:15753]
Step 2 of 2: adenylosuccinate lyase (EC 4.3.2.2). Genes: BU251_07260 (A0A410P5Q5)
  (2S)-2-[5-amino-1-(5-phospho-beta-D-ribosyl)imidazole-4-carboxamido]succinate = 5-amino-1-(5-phospho-beta-D-ribosyl)imidazole-4-carboxamide + fumarate [RHEA:23920]
  N(6)-(1,2-dicarboxyethyl)-AMP = fumarate + AMP [RHEA:16853]

Pathway: AMP biosynthesis via de novo pathway (purine metabolism) in Candidatus Velamenicoccus archaeovorus.
